Organism: Paenibacillus endophyticus. Proteins placed by automatic annotation (unreviewed entries).

Member: glycerol-3-phosphate dehydrogenase [NAD(P)(+)] (EC 1.1.1.94); glycerol-3-phosphate dehydrogenase (NAD(+)) (EC 1.1.1.8). Genes: gpsA (FHS16_004485, A0A7W5GCE7)
  sn-glycerol 3-phosphate + NAD(+) = dihydroxyacetone phosphate + NADH + H(+) [RHEA:11092]
  sn-glycerol 3-phosphate + NADP(+) = dihydroxyacetone phosphate + NADPH + H(+) [RHEA:11096]

Pathway: glycerophospholipid metabolism (membrane lipid metabolism) in Paenibacillus endophyticus.
